Folate biosynthesis - Granulosicoccus antarcticus
KEGG pathway gai00790
Organism: Granulosicoccus antarcticus (Prokaryotes > Bacteria > other Gammaproteobacteria > Granulosicoccus)
The steps and any description are KEGG's general ones. This genome's genes are matched to them by orthology.
Class: Metabolism > Metabolism of cofactors and vitamins

Tetrahydrofolate biosynthesis, GTP => THF (module M00126, complete in this genome):
(1) GTP => Formamidopyrimidine nucleoside triphosphate. GTP + H2O <=> Formamidopyrimidine nucleoside triphosphate (R00428, EC 3.5.4.16). Catalysed by GTP cyclohydrolase IA: folE (IMCC3135_23420).
(2) Formamidopyrimidine nucleoside triphosphate => 2,5-Diaminopyrimidine nucleoside triphosphate. Formamidopyrimidine nucleoside triphosphate + H2O <=> 2,5-Diaminopyrimidine nucleoside triphosphate + Formate (R05046, EC 3.5.4.16). Catalysed by GTP cyclohydrolase IA: folE.
(3) 2,5-Diaminopyrimidine nucleoside triphosphate <=> 2,5-Diamino-6-(5'-triphosphoryl-3',4'-trihydroxy-2'-oxopentyl)-amino-4-oxopyrimidine (R05048, EC 3.5.4.16). Catalysed by GTP cyclohydrolase IA: folE.
(4) 2,5-Diamino-6-(5'-triphosphoryl-3',4'-trihydroxy-2'-oxopentyl)-amino-4-oxopyrimidine => 7,8-Dihydroneopterin 3'-triphosphate. 7,8-Dihydroneopterin 3'-triphosphate + H2O <=> 2,5-Diamino-6-(5'-triphosphoryl-3',4'-trihydroxy-2'-oxopentyl)-amino-4-oxopyrimidine (R04639, EC 3.5.4.16). Catalysed by GTP cyclohydrolase IA: folE.
(5) 7,8-Dihydroneopterin 3'-triphosphate => Dihydroneopterin phosphate. 7,8-Dihydroneopterin 3'-triphosphate + H2O <=> Dihydroneopterin phosphate + Diphosphate (R04638, EC 3.6.1.67). Catalysed by dihydroneopterin triphosphate diphosphatase: nudB (IMCC3135_27615).
(6) Dihydroneopterin phosphate => 7,8-Dihydroneopterin. Reaction R04621. No gene is listed for this step.
* Alternative to steps 5-6: 7,8-Dihydroneopterin 3'-triphosphate => 7,8-Dihydroneopterin. 7,8-Dihydroneopterin 3'-triphosphate + 3 H2O <=> 7,8-Dihydroneopterin + 3 Orthophosphate (R04620, EC 3.1.3.1). Catalysed by alkaline phosphatase: phoB_2 (IMCC3135_29910); alkaline phosphatase D: phoD (IMCC3135_33430).
(7) 7,8-Dihydroneopterin => 6-(Hydroxymethyl)-7,8-dihydropterin. 7,8-Dihydroneopterin <=> Glycolaldehyde + 6-(Hydroxymethyl)-7,8-dihydropterin (R03504, EC 4.1.2.25). Catalysed by 7,8-dihydroneopterin aldolase/epimerase/oxygenase: folB (IMCC3135_05315).
(8) 6-(Hydroxymethyl)-7,8-dihydropterin => 6-Hydroxymethyl-7,8-dihydropterin diphosphate. ATP + 6-(Hydroxymethyl)-7,8-dihydropterin <=> AMP + 6-Hydroxymethyl-7,8-dihydropterin diphosphate (R03503, EC 2.7.6.3). Catalysed by 2-amino-4-hydroxy-6-hydroxymethyldihydropteridine diphosphokinase: folK (IMCC3135_29685).
(9) From the product of step 7: 6-(Hydroxymethyl)-7,8-dihydropterin => Dihydropteroate. 6-(Hydroxymethyl)-7,8-dihydropterin + 4-Aminobenzoate <=> Dihydropteroate + H2O (R03066, EC 2.5.1.15). Catalysed by dihydropteroate synthase: folP (IMCC3135_11040).
(10) From the product of step 8: 6-Hydroxymethyl-7,8-dihydropterin diphosphate => Dihydropteroate. 6-Hydroxymethyl-7,8-dihydropterin diphosphate + 4-Aminobenzoate <=> Diphosphate + Dihydropteroate (R03067, EC 2.5.1.15). Catalysed by dihydropteroate synthase: folP.
(11) Dihydropteroate => Dihydrofolate. ATP + Dihydropteroate + L-Glutamate <=> ADP + Orthophosphate + Dihydrofolate (R02237, EC 6.3.2.12, 6.3.2.17). Catalysed by dihydrofolate synthase / folylpolyglutamate synthase: folC (IMCC3135_26375).
(12) Dihydrofolate <=> Tetrahydrofolate. Tetrahydrofolate + NAD+ <=> Dihydrofolate + NADH + H+ (R00936, EC 1.5.1.3). Catalysed by dihydrofolate reductase: dfrA (IMCC3135_10500). Alternatively: Tetrahydrofolate + NADP+ <=> Dihydrofolate + NADPH + H+ (R00939, EC 1.5.1.3). Catalysed by dihydrofolate reductase: dfrA.

Molybdenum cofactor biosynthesis, GTP => molybdenum cofactor (module M00880, complete in this genome):
(1) GTP => (8S)-3',8-Cyclo-7,8-dihydroguanosine 5'-triphosphate. GTP + S-Adenosyl-L-methionine + Reduced acceptor <=> (8S)-3',8-Cyclo-7,8-dihydroguanosine 5'-triphosphate + 5'-Deoxyadenosine + L-Methionine + Acceptor (R09394, EC 4.1.99.22). Catalysed by GTP 3',8-cyclase: moaA (IMCC3135_00295).
(2) (8S)-3',8-Cyclo-7,8-dihydroguanosine 5'-triphosphate => Precursor Z. (8S)-3',8-Cyclo-7,8-dihydroguanosine 5'-triphosphate + H2O <=> Precursor Z + Diphosphate (R11372, EC 4.6.1.17). Catalysed by cyclic pyranopterin monophosphate synthase: moaC (IMCC3135_02340).
(3) Precursor Z => Molybdopterin. Precursor Z + 2 Thiocarboxy-[sulfur-carrier protein] <=> Molybdopterin + 2 Sulfur-carrier protein (R09395, EC 2.8.1.12). Catalysed by molybdopterin synthase catalytic subunit: moaE (IMCC3135_02330).
(4) Molybdopterin => Adenylated molybdopterin. ATP + Molybdopterin <=> Diphosphate + Adenylated molybdopterin (R09726, EC 2.7.7.75). Catalysed by molybdopterin adenylyltransferase: moaB (IMCC3135_22215).
(5) Adenylated molybdopterin => Molybdoenzyme molybdenum cofactor. Adenylated molybdopterin + Molybdate <=> Molybdoenzyme molybdenum cofactor + AMP + H2O (R09735, EC 2.10.1.1). Catalysed by molybdopterin molybdotransferase: moeA_1 (IMCC3135_24840), moeA_2 (IMCC3135_24915).

PreQ1 biosynthesis, GTP => 7-Aminomethyl-7-deazaguanine (module M00988, partly present):
(1) GTP => Formamidopyrimidine nucleoside triphosphate. Reaction R00428 (folE), as in step 1 of module M00126.
(2) Formamidopyrimidine nucleoside triphosphate => 2,5-Diaminopyrimidine nucleoside triphosphate. Reaction R05046 (folE), as in step 2 of module M00126.
(3) 2,5-Diaminopyrimidine nucleoside triphosphate => 2,5-Diamino-6-(5'-triphosphoryl-3',4'-trihydroxy-2'-oxopentyl)-amino-4-oxopyrimidine. Reaction R05048 (folE), as in step 3 of module M00126.
(4) 2,5-Diamino-6-(5'-triphosphoryl-3',4'-trihydroxy-2'-oxopentyl)-amino-4-oxopyrimidine => 7,8-Dihydroneopterin 3'-triphosphate. Reaction R04639 (folE), as in step 4 of module M00126.
(5) 7,8-Dihydroneopterin 3'-triphosphate => 6-Carboxy-5,6,7,8-tetrahydropterin. Reaction R09959. No gene is listed for this step.
(6) 6-Carboxy-5,6,7,8-tetrahydropterin => 7-Carboxy-7-carbaguanine. Reaction R10002. No gene is listed for this step.
(7) 7-Carboxy-7-carbaguanine => 7-Cyano-7-carbaguanine. 2 ATP + Ammonia + 7-Carboxy-7-carbaguanine <=> 2 AMP + 2 Diphosphate + 7-Cyano-7-carbaguanine (R09978, EC 6.3.4.20). Catalysed by 7-cyano-7-deazaguanine synthase: queC (IMCC3135_21420).
(8) 7-Cyano-7-carbaguanine => 7-Aminomethyl-7-carbaguanine. 7-Aminomethyl-7-carbaguanine + 2 NADP+ <=> 7-Cyano-7-carbaguanine + 2 NADPH + 2 H+ (R07605, EC 1.7.1.13). Catalysed by 7-cyano-7-deazaguanine reductase: queF (IMCC3135_21425).

Further reactions:
* GTP => 2,5-Diamino-6-(5-phospho-D-ribosylamino)pyrimidin-4(3H)-one. GTP + 4 H2O <=> Formate + 2,5-Diamino-6-(5-phospho-D-ribosylamino)pyrimidin-4(3H)-one + 2 Orthophosphate (R00425, EC 3.5.4.25). Catalysed by GTP cyclohydrolase II: ribA (IMCC3135_05425); 3,4-dihydroxy 2-butanone 4-phosphate synthase / GTP cyclohydrolase II: ribBA (IMCC3135_22980).
* 7,8-Dihydroneopterin => 7,8-Dihydroxanthopterin. 7,8-Dihydroneopterin + Oxygen <=> 7,8-Dihydroxanthopterin + Formate + Glycolaldehyde (R11037, EC 1.13.11.81). Catalysed by 7,8-dihydroneopterin aldolase/epimerase/oxygenase: folB.
* 7,8-Dihydroneopterin <=> 7,8-Dihydromonapterin (R11073, EC 5.1.99.8). Catalysed by 7,8-dihydroneopterin aldolase/epimerase/oxygenase: folB.
* Dihydrofolate <=> Folate. Dihydrofolate + NAD+ <=> Folate + NADH + H+ (R02235, EC 1.5.1.3). Catalysed by dihydrofolate reductase: dfrA.
* Folate => Tetrahydrofolate. Tetrahydrofolate + 2 NAD+ <=> Folate + 2 NADH + 2 H+ (R00937, EC 1.5.1.3). Catalysed by dihydrofolate reductase: dfrA.
* Tetrahydrofolate <=> THF-L-glutamate. ATP + Tetrahydrofolate + L-Glutamate <=> ADP + Orthophosphate + THF-L-glutamate (R00942, EC 6.3.2.17). Catalysed by dihydrofolate synthase / folylpolyglutamate synthase: folC.
* Folate => Tetrahydrofolate. Tetrahydrofolate + 2 NADP+ <=> Folate + 2 NADPH + 2 H+ (R00940, EC 1.5.1.3). Catalysed by dihydrofolate reductase: dfrA.
* Dihydrofolate <=> Folate. Dihydrofolate + NADP+ <=> Folate + NADPH + H+ (R02236, EC 1.5.1.3). Catalysed by dihydrofolate reductase: dfrA.
* 7,8-Dihydrobiopterin => Tetrahydrobiopterin. Tetrahydrobiopterin + NADP+ <=> 7,8-Dihydrobiopterin + NADPH + H+ (R11765, EC 1.5.1.3). Catalysed by dihydrofolate reductase: dfrA.
* Molybdoenzyme molybdenum cofactor => Guanylyl molybdenum cofactor. Molybdoenzyme molybdenum cofactor + GTP <=> Guanylyl molybdenum cofactor + Diphosphate (R11581, EC 2.7.7.77). Catalysed by molybdenum cofactor guanylyltransferase: mobA (IMCC3135_24845).
* Chorismate => 4-Amino-4-deoxychorismate. Chorismate + L-Glutamine <=> 4-Amino-4-deoxychorismate + L-Glutamate (R01716, EC 2.6.1.85). Catalysed by para-aminobenzoate synthetase component I: pabB (IMCC3135_07305).
* THF-polyglutamate <=> THF-polyglutamate. ATP + THF-polyglutamate(n) + L-Glutamate <=> ADP + Orthophosphate + THF-polyglutamate(n+1) (R04241, EC 6.3.2.17). Catalysed by dihydrofolate synthase / folylpolyglutamate synthase: folC.

Modules complete in this genome:
* Tetrahydrofolate biosynthesis, GTP => THF (M00126)
* Molybdenum cofactor biosynthesis, GTP => molybdenum cofactor (M00880)
